EMBL GEMs Clostridium fallax DSM 2631: Cysteine Metabolism
Organism: Clostridium fallax DSM 2631
10 reactions and 10 genes.
The model file names no subsystems; reactions are grouped by the subsystem or pathway that their identifiers have in BiGG, VMH, KEGG or MetaCyc, so a group may be only a fragment of its pathway.

1. Alanyl aminopeptidase (cys-gly) (AMPTASECG), EC 3.4.13.18
   Cys-Gly + H2O → L-Cysteine + Glycine  (cytosol)
   Genes: WP_072892534.1 or WP_072893121.1 or WP_072896446.1

2. Cysteine desulfurase (CYSDSF)
   L-Cysteine → L-Alanine + Sulfur  (cytosol)
   Genes: WP_072896446.1

3. Sulfate adenyltransferase (SADT2), EC 2.7.7.4
   ATP + GTP + H2O + Sulfate → Adenosine 5'-phosphosulfate + GDP + Phosphate + Diphosphate  (cytosol)
   Genes: WP_072892615.1

4. Adenylyl-sulfate kinase (ADSK), EC 2.7.1.25
   Adenosine 5'-phosphosulfate + ATP → ADP + H+ + 3'-Phosphoadenylyl sulfate  (cytosol)
   Genes: WP_072896018.1

5. Phosphoadenylyl-sulfate reductase (thioredoxin) (PAPSR), EC 1.8.4.8
   3'-Phosphoadenylyl sulfate + Reduced thioredoxin → 2 H+ + Adenosine 3',5'-bisphosphate + Sulfite + Oxidized thioredoxin  (cytosol)
   Genes: WP_072892788.1

6. 3',5'-bisphosphate nucleotidase (BPNT), EC 3.1.3.7
   H2O + Adenosine 3',5'-bisphosphate → AMP + Phosphate  (cytosol)

7. Phosphoadenylyl-sulfate reductase (glutaredoxin) (PAPSR2), EC 1.8.4.8
   Glutaredoxin (reduced) + 3'-Phosphoadenylyl sulfate → Glutaredoxin (oxidized) + 2 H+ + Adenosine 3',5'-bisphosphate + Sulfite  (cytosol)
   Genes: WP_072892601.1

8. Serine O-acetyltransferase (SERAT), EC 2.3.1.30
   Acetyl-CoA + L-Serine ⇌ O-Acetyl-L-serine + Coenzyme A  (cytosol)
   Genes: WP_072892421.1

9. Cysteine synthase (CYSS), EC 2.5.1.65
   O-Acetyl-L-serine + Hydrogen sulfide → Acetate + L-Cysteine + H+  (cytosol)
   Genes: WP_072892306.1

10. O-acetyl-L-serine sulfhydrylase (SLCYSS), EC 2.5.1.47
   O-Acetyl-L-serine + Thiosulfate → Acetate + S-Sulfo-L-cysteine  (cytosol)
   Genes: WP_072893588.1